Pathway: Glycerophospholipid metabolism - Staphylococcus capitis subsp. capitis
KEGG pathway scap00564
Organism: Staphylococcus capitis subsp. capitis (Prokaryotes > Bacteria > Bacilli > Staphylococcus)
Derived from the reference map by orthology, which does not show that the pathway is active here.
Class: Metabolism > Lipid metabolism

Reactions
  Phosphatidate => CDP-diacylglycerol. CTP + Phosphatidate <=> Diphosphate + CDP-diacylglycerol (R01799, EC 2.7.7.41). Catalysed by phosphatidate cytidylyltransferase: cdsA (AYP1020_0570).
  1,2-Diacyl-sn-glycerol => Phosphatidate. ATP + 1,2-Diacyl-sn-glycerol <=> ADP + Phosphatidate (R02240, EC 2.7.1.107). Catalysed by diacylglycerol kinase (ATP): dagK (AYP1020_1176).
  Phosphatidylcholine => Choline phosphate + 1,2-Diacyl-sn-glycerol. Phosphatidylcholine + H2O <=> 1,2-Diacyl-sn-glycerol + Choline phosphate (R01312, EC 3.1.4.3). Catalysed by phospholipase C: hlb (AYP1020_1985).
  sn-Glycero-3-phosphocholine => sn-Glycerol 3-phosphate + Choline. sn-Glycero-3-phosphocholine + H2O <=> Choline + sn-Glycerol 3-phosphate (R01030, EC 3.1.4.46). Catalysed by glycerophosphoryl diester phosphodiesterase: glpQ1_1 (AYP1020_0229), glpQ1_2 (AYP1020_0444), ugpQ (AYP1020_1000).
  sn-Glycerol 3-phosphate <=> Glycerone phosphate. sn-Glycerol 3-phosphate + NAD+ <=> Glycerone phosphate + NADH + H+ (R00842, EC 1.1.1.94). Catalysed by glycerol-3-phosphate dehydrogenase (NAD(P)+): gpsA (AYP1020_0782).
  1-Acyl-sn-glycerol 3-phosphate => Phosphatidate. Phosphatidate + CoA <=> 1-Acyl-sn-glycerol 3-phosphate + Acyl-CoA (R02241, EC 2.3.1.51). Catalysed by 1-acyl-sn-glycerol-3-phosphate acyltransferase: plsC (AYP1020_1006).
  sn-Glycerol 1-phosphate => Heptaprenylglyceryl phosphate. sn-Glycerol 1-phosphate + all-trans-Heptaprenyl diphosphate <=> Heptaprenylglyceryl phosphate + Diphosphate (R12699, EC 2.5.1.-). Catalysed by heptaprenylglyceryl phosphate synthase: pcrB (AYP1020_1184).
  Heptaprenylglycerol => Diacetylheptaprenylglycerol. Heptaprenylglycerol + 2 Acetyl-CoA <=> Diacetylheptaprenylglycerol + 2 CoA (R12701, EC 2.3.1.-). Catalysed by heptaprenylglycerol acetyltransferase: AYP1020_0128.
  sn-Glycerol 3-phosphate <=> Glycerone phosphate. sn-Glycerol 3-phosphate + NADP+ <=> Glycerone phosphate + NADPH + H+ (R00844, EC 1.1.1.94). Catalysed by glycerol-3-phosphate dehydrogenase (NAD(P)+): gpsA.
  sn-Glycerol 3-phosphate <=> Glycerone phosphate. sn-Glycerol 3-phosphate + FAD <=> Glycerone phosphate + FADH2 (R00848, EC 1.1.5.3). Catalysed by glycerol-3-phosphate dehydrogenase: glpD (AYP1020_0610).
  sn-Glycerol 3-phosphate => CDP-glycerol. CTP + sn-Glycerol 3-phosphate <=> Diphosphate + CDP-glycerol (R00856, EC 2.7.7.39). Catalysed by glycerol-3-phosphate cytidylyltransferase: tagD (AYP1020_0010).
  sn-Glycerol 3-phosphate => 1-Acyl-sn-glycerol 3-phosphate. Acyl phosphate + sn-Glycerol 3-phosphate <=> 1-Acyl-sn-glycerol 3-phosphate + Orthophosphate (R12241, EC 2.3.1.275). Catalysed by acyl phosphate:glycerol-3-phosphate acyltransferase: plsY (AYP1020_0661).
  Phosphatidylethanolamine => Ethanolamine phosphate + 1,2-Diacyl-sn-glycerol. Phosphatidylethanolamine + H2O <=> 1,2-Diacyl-sn-glycerol + Ethanolamine phosphate (R02052, EC 3.1.4.3). Catalysed by phospholipase C: hlb.
  sn-Glycero-3-phosphoethanolamine => Ethanolamine + sn-Glycerol 3-phosphate. sn-Glycero-3-phosphoethanolamine + H2O <=> Ethanolamine + sn-Glycerol 3-phosphate (R01470, EC 3.1.4.46). Catalysed by glycerophosphoryl diester phosphodiesterase: glpQ1_1, glpQ1_2, ugpQ.
  CDP-diacylglycerol => Phosphatidylglycerophosphate. CDP-diacylglycerol + sn-Glycerol 3-phosphate <=> CMP + Phosphatidylglycerophosphate (R01801, EC 2.7.8.5). Catalysed by CDP-diacylglycerol---glycerol-3-phosphate 3-phosphatidyltransferase: pgsA (AYP1020_0592).
  Phosphatidylglycerophosphate => Phosphatidylglycerol. Phosphatidylglycerophosphate + H2O <=> Phosphatidylglycerol + Orthophosphate (R02029, EC 3.1.3.27). Catalysed by phosphatidylglycerophosphatase: AYP1020_0895.
  Phosphatidylglycerol => 1,2-Diacyl-sn-glycerol + 1,2-Diacyl-sn-glycerol. Phosphatidylglycerol + H2O <=> 1,2-Diacyl-sn-glycerol + sn-Glycerol 3-phosphate (R02027, EC 3.1.4.3). Catalysed by phospholipase C: hlb.
  Phosphatidylglycerol => Cardiolipin. 2 Phosphatidylglycerol <=> Cardiolipin + Glycerol (R07390, EC 2.7.8.-). Catalysed by cardiolipin synthase A/B: cls_1 (AYP1020_0625), cls_2 (AYP1020_1275).

Other genes on the map
  ytpA (AYP1020_1044): Phospholipase YtpA [K01048; EC 3.1.1.5]
